Organism: Oryza sativa Japonica Group
Source: MapMan bin assignment (MapMan store resource 541)

Genes assigned to this bin (50):
LOC_Os10g38314, LOC4347319, LOC4351366, LOC4349193, LOC_Os10g38160, LOC4349185, LOC_Os10g38640, LOC_Os10g38660, LOC4349181, LOC4333555, LOC4349196, LOC4325766, LOC4349192, LOC4342499, LOC_Os10g38360, LOC4325643, LOC4325768, LOC_Os11g03210, LOC107278714, LOC4349204, LOC4349207, LOC4325764, LOC4333371, LOC4324574, LOC4349191,
LOC_Os10g38489, LOC4349210, LOC4349188, LOC_Os10g38730, LOC4334347, LOC4348461, LOC9268428, LOC9269614, LOC4349167, LOC4348549, LOC4349200, LOC4338787, LOC_Os10g38600, LOC_Os07g05800, LOC4346877, LOC4349201, LOC4325765, LOC_Os10g38150, LOC4343183, LOC4348924, LOC4325763, LOC4349202, LOC4325642, LOC4349197, LOC4349203

MapMan bin: Redox homeostasis > glutathione-based redox regulation > glutathione S-transferase activities > class tau glutathione S-transferase
Identifier: 10.3.3.3
Parent bin: Redox homeostasis > glutathione-based redox regulation > glutathione S-transferase activities
